Organism: Bifidobacterium tibiigranuli. Proteins placed by automatic annotation (unreviewed entries).

Other members. Genes: DDE84_07150 (A0A5N6RXE5)

Pathway: tetrahydrofolate biosynthesis (cofactor biosynthesis) in Bifidobacterium tibiigranuli.
